Organism: Swaminathania salitolerans. Proteins placed by automatic annotation (unreviewed entries).

Sub-pathway: L-homocysteine from S-adenosyl-L-homocysteine
Step 1 of 1: adenosylhomocysteinase (EC 3.13.2.1). Genes: ahcY (SSA02_19650, A0A511BRS1)
  S-adenosyl-L-homocysteine + H2O = L-homocysteine + adenosine [RHEA:21708]

Pathway: L-homocysteine biosynthesis (amino-acid biosynthesis) in Swaminathania salitolerans.
